Tetrahydrobiopterin biosynthesis in Grantiella picta

Class: Cofactor biosynthesis. Proteins placed by automatic annotation (unreviewed entries).

Other members. Genes: Pts (GRAPIC_R08307, A0A7K6E5M0)
